# Cell cycle organisation > mitosis and meiosis > meiotic recombination > DNA strand exchange > HOP2-MND1 presynaptic filament stabilization complex > component HOP2

Organism: Capsicum annuum
Source: MapMan bin assignment (PLAZA 5.0)

Genes assigned to this bin (3):
- CAN.G656.28
- CAN.G706.23
- CAN.G884.17

Identifier: 13.3.5.4.5.2
Parent bin: Cell cycle organisation > mitosis and meiosis > meiotic recombination > DNA strand exchange > HOP2-MND1 presynaptic filament stabilization complex
